Pathway: Chlorocyclohexane and chlorobenzene degradation - Pantoea rwandensis
KEGG pathway kln00361
Organism: Pantoea rwandensis (Prokaryotes > Bacteria > Enterobacteria > Pantoea)
Genes are placed on KEGG's reference pathway by orthology. The organism may not use every step.
Class: Metabolism > Xenobiotics biodegradation and metabolism

[Reactions]
- 2,5-Dichloro-carboxymethylenebut-2-en-4-olide => 2,5-Dichloro-4-oxohex-2-enedioate. 2,5-Dichloro-carboxymethylenebut-2-en-4-olide + H2O <=> 2,5-Dichloro-4-oxohex-2-enedioate (R06835, EC 3.1.1.45). Catalysed by carboxymethylenebutenolidase: LH22_01350.
- Chloroacetic acid => Glycolate. Chloroacetic acid + H2O <=> Glycolate + Hydrochloric acid (R05287, EC 3.8.1.2). Catalysed by 2-haloacid dehalogenase: LH22_10255.
- cis-2-Chloro-4-carboxymethylenebut-2-en-1,4-olide => 2-Chloromaleylacetate. cis-2-Chloro-4-carboxymethylenebut-2-en-1,4-olide + H2O <=> 2-Chloromaleylacetate (R05511, EC 3.1.1.45). Catalysed by carboxymethylenebutenolidase: LH22_01350.
- trans-4-Carboxymethylenebut-2-en-4-olide => 2-Maleylacetate. trans-4-Carboxymethylenebut-2-en-4-olide + H2O <=> 2-Maleylacetate (R06838, EC 3.1.1.45). Catalysed by carboxymethylenebutenolidase: LH22_01350.
- cis-4-Carboxymethylenebut-2-en-4-olide => 2-Maleylacetate. cis-4-Carboxymethylenebut-2-en-4-olide + H2O <=> 2-Maleylacetate (R03893, EC 3.1.1.45). Catalysed by carboxymethylenebutenolidase: LH22_01350.
- Protoanemonin => cis-Acetylacrylate. Protoanemonin + H2O <=> cis-Acetylacrylate (R05510, EC 3.1.1.45). Catalysed by carboxymethylenebutenolidase: LH22_01350.
- 2,3,5-Trichlorodienelactone => 2,3,5-Trichloromaleylacetate. 2,3,5-Trichlorodienelactone + H2O <=> 2,3,5-Trichloromaleylacetate (R09136, EC 3.1.1.45). Catalysed by carboxymethylenebutenolidase: LH22_01350.
